Protein biosynthesis > aminoacyl-tRNA synthetase activities > alanine-tRNA ligase
Beta vulgaris, MapMan bin assignment (PLAZA 5.0)

Identifier: 17.2.1
Parent bin: Protein biosynthesis > aminoacyl-tRNA synthetase activities

Genes assigned to this bin (2):
- EL10Ac7g16954
- EL10Ac9g21289
